Organism: Prosthecobacter gellanilyticus. Proteins placed by automatic annotation (unreviewed entries).

Other members. Genes: lspA (BGE01nite_22310, A0A512M872)

Pathway: lipoprotein biosynthesis (signal peptide cleavage) (protein modification) in Prosthecobacter gellanilyticus.
